Organism: Streptococcus acidominimus. Proteins placed by automatic annotation (unreviewed entries).

Sub-pathway: (S)-lactate from pyruvate
Step 1 of 1: L-lactate dehydrogenase (EC 1.1.1.27). Genes: ldh (BU200_00660, A0A1Q8EG41)
  (S)-lactate + NAD(+) = pyruvate + NADH + H(+) [RHEA:23444]

Pathway: pyruvate fermentation to lactate (fermentation) in Streptococcus acidominimus.
